Organism: Phaeovulum vinaykumarii. Proteins placed by automatic annotation (unreviewed entries).

Sub-pathway: (S)-dihydroorotate from bicarbonate
Step 1 of 3: carbamoyl-phosphate synthase (glutamine-hydrolyzing) (EC 6.3.5.5); glutaminase (EC 3.5.1.2). Genes: carA (SAMN05421795_102597, A0A1N7L5U0)
  hydrogencarbonate + L-glutamine + 2 ATP + H2O = carbamoyl phosphate + L-glutamate + 2 ADP + phosphate + 2 H(+) [RHEA:18633]
  L-glutamine + H2O = L-glutamate + NH4(+) [RHEA:15889]
Step 1 of 3: carbamoyl-phosphate synthase (glutamine-hydrolyzing) (EC 6.3.5.5); carbamoyl-phosphate synthase (ammonia) (EC 6.3.4.16). Genes: carB (SAMN05421795_102101, A0A1N7KRW1)
  hydrogencarbonate + L-glutamine + 2 ATP + H2O = carbamoyl phosphate + L-glutamate + 2 ADP + phosphate + 2 H(+) [RHEA:18633]
  hydrogencarbonate + NH4(+) + 2 ATP = carbamoyl phosphate + 2 ADP + phosphate + 2 H(+) [RHEA:18029]
Step 2 of 3: aspartate carbamoyltransferase (EC 2.1.3.2). Genes: pyrB (SAMN05421795_104177, A0A1N7LVS7)
  carbamoyl phosphate + L-aspartate = N-carbamoyl-L-aspartate + phosphate + H(+) [RHEA:20013]
Step 3 of 3: dihydroorotase (EC 3.5.2.3). Genes: pyrC (SAMN05421795_104201, A0A1N7LWL2)
  (S)-dihydroorotate + H2O = N-carbamoyl-L-aspartate + H(+) [RHEA:24296]

Sub-pathway: orotate from (S)-dihydroorotate (quinone route)
Step 1 of 1: dihydroorotate dehydrogenase (quinone) (EC 1.3.5.2). Genes: SAMN05421795_102729 (A0A1N7L9P7)
  (S)-dihydroorotate + a quinone = orotate + a quinol [RHEA:30187]

Sub-pathway: UMP from orotate
Step 1 of 2: orotate phosphoribosyltransferase (EC 2.4.2.10). Genes: pyrE (SAMN05421795_104202, A0A1N7LWQ6)
  orotidine 5'-phosphate + diphosphate = orotate + 5-phospho-alpha-D-ribose 1-diphosphate [RHEA:10380]
Step 2 of 2: orotidine-5'-phosphate decarboxylase (EC 4.1.1.23). Genes: pyrF (SAMN05421795_10863, A0A1N7MLI8)
  orotidine 5'-phosphate + H(+) = UMP + CO2 [RHEA:11596]

Pathway: UMP biosynthesis via de novo pathway (pyrimidine metabolism) in Phaeovulum vinaykumarii.
